EMBL GEMs Micromonospora yangpuensis DSM 45577: Glucan Metabolism
Organism: Micromonospora yangpuensis DSM 45577
5 reactions and 3 genes.
The model file names no subsystems; reactions are grouped by the subsystem or pathway that their identifiers have in BiGG, VMH, KEGG or MetaCyc, so a group may be only a fragment of its pathway.

reaction | equation | compartment | EC | gene rule | PMID
GLS: Glucan hydrolysis by beta-1,4- and beta-1,3 glucosidase | 3 H2O + Beta-1,3/1,4-glucan (Barley, n=4, Glc beta1->3,4 Glc) → 4 D-Glucose | cytosol | - | WP_091433883.1 or WP_091443103.1 | -
GLS2: Glucan hydrolysis by beta-1,4- and beta-1,3 glucosidase | 5 H2O + Beta-1,3/1,4-glucan (Barley, n=6, Glc beta1->3,4 Glc) → 6 D-Glucose | cytosol | - | WP_091433883.1 or WP_091443103.1 | -
GLS2e: Glucan hydrolysis by beta-1,4- and beta-1,3 glucosidase | 249 H2O + Beta-1,3/1,4-glucan (Barley, n=1500, Glc beta1->3,4 Glc) → 250 Beta-1,3/1,4-glucan (Barley, n=6, Glc beta1->3,4 Glc) | extracellular space | - | WP_091441744.1 | -
GLS3e: Glucan hydrolysis by beta-1,4- and beta-1,3 glucosidase | 309 H2O + Beta-1,3/1,4-glucan (Barley, n=1500, Glc beta1->3,4 Glc) → 180 Beta-1,3/1,4-glucan (Barley, n=4, Glc beta1->3,4 Glc) + 130 Beta-1,3/1,4-glucan (Barley, n=6, Glc beta1->3,4 Glc) | extracellular space | - | WP_091441744.1 | -
GLSe: Glucan hydrolysis by beta-1,4- and beta-1,3 glucosidase | 374 H2O + Beta-1,3/1,4-glucan (Barley, n=1500, Glc beta1->3,4 Glc) → 375 Beta-1,3/1,4-glucan (Barley, n=4, Glc beta1->3,4 Glc) | extracellular space | - | WP_091441744.1 | -

Genes: WP_091433883.1, WP_091443103.1, WP_091441744.1